A KEGG organism pathway
Organism: Thiohalobacter sp. COW1 (Prokaryotes > Bacteria > other Gammaproteobacteria > Thiohalobacter)
Derived from the reference map by orthology, which does not show that the pathway is active here.
Only part of this genome's gene assignments is listed here.

[Reactions]
  Acetyl-CoA => Acetoacetyl-CoA. 2 Acetyl-CoA <=> CoA + Acetoacetyl-CoA (R00238, EC 2.3.1.9). Catalysed by acetyl-CoA C-acetyltransferase: TspCOW1_07970.
  D-Ribulose 1,5-bisphosphate => 2-Phosphoglycolate + 3-Phospho-D-glycerate. D-Ribulose 1,5-bisphosphate + Oxygen <=> 3-Phospho-D-glycerate + 2-Phosphoglycolate (R03140, EC 4.1.1.39). Catalysed by ribulose-bisphosphate carboxylase large chain: cbbL_1 (TspCOW1_19810), cbbL_2 (TspCOW1_22440); ribulose-bisphosphate carboxylase small chain: rbcS_1 (TspCOW1_19800), TspCOW1_20130, rbcS_2 (TspCOW1_22430).
  2-Phosphoglycolate => Glycolate. 2-Phosphoglycolate + H2O <=> Glycolate + Orthophosphate (R01334, EC 3.1.3.18). Catalysed by phosphoglycolate phosphatase: TspCOW1_08280, TspCOW1_28550.
  Glycolate + Oxygen <=> Glyoxylate + Hydrogen peroxide (R00475, EC 1.1.3.15). Catalysed by glycolate dehydrogenase FAD-linked subunit: glcD (TspCOW1_08750); glycolate dehydrogenase FAD-binding subunit: glcE (TspCOW1_08760); glycolate dehydrogenase iron-sulfur subunit: TspCOW1_08770.
  Glyoxylate + L-Glutamate => 2-Oxoglutarate + Glycine. Glycine + 2-Oxoglutarate <=> Glyoxylate + L-Glutamate (R00372, EC 2.6.1.44). Catalysed by alanine-glyoxylate transaminase / serine-glyoxylate transaminase / serine-pyruvate transaminase: agxT (TspCOW1_10480).
  Glyoxylate => Glycine. L-Alanine + Glyoxylate <=> Pyruvate + Glycine (R00369, EC 2.6.1.44). Catalysed by alanine-glyoxylate transaminase / serine-glyoxylate transaminase / serine-pyruvate transaminase: agxT.
  Glycine => L-Serine. 5,10-Methylenetetrahydrofolate + Glycine + H2O <=> Tetrahydrofolate + L-Serine (R00945, EC 2.1.2.1). Catalysed by glycine hydroxymethyltransferase: glyA1 (TspCOW1_14810).
  L-Serine + Glyoxylate <=> Hydroxypyruvate + Glycine (R00588, EC 2.6.1.45). Catalysed by alanine-glyoxylate transaminase / serine-glyoxylate transaminase / serine-pyruvate transaminase: agxT.
  Hydroxypyruvate => D-Glycerate. D-Glycerate + NAD+ <=> Hydroxypyruvate + NADH + H+ (R01388, EC 1.1.1.29). Catalysed by glycerate dehydrogenase: hprA (TspCOW1_18340).
  Glycine => Ammonia. Glycine + Tetrahydrofolate + NAD+ <=> 5,10-Methylenetetrahydrofolate + Ammonia + CO2 + NADH + H+ (R01221, EC 1.4.1.27). Catalysed by glycine cleavage system P protein (glycine dehydrogenase) subunit 1: gcvPA (TspCOW1_28850); glycine cleavage system P protein (glycine dehydrogenase) subunit 2: gcvPB (TspCOW1_28870); dihydrolipoyl dehydrogenase: lpdG (TspCOW1_07710), TspCOW1_27510, TspCOW1_32580; glycine cleavage system T protein (aminomethyltransferase): gcvT (TspCOW1_28830); glycine cleavage system H protein: gcvH (TspCOW1_28840).
  Acetyl-CoA + Oxaloacetate <=> Citrate. Citrate + CoA <=> Acetyl-CoA + H2O + Oxaloacetate (R00351, EC 2.3.3.1, 2.3.3.5). Catalysed by citrate synthase: gltA_1 (TspCOW1_08090); 2-methylcitrate synthase: gltA_2 (TspCOW1_30600).
  Citrate <=> cis-Aconitate. Citrate <=> cis-Aconitate + H2O (R01325, EC 4.2.1.3). Catalysed by aconitate hydratase A / 2-methylisocitrate dehydratase: TspCOW1_06590.
  cis-Aconitate <=> Isocitrate. Isocitrate <=> cis-Aconitate + H2O (R01900, EC 4.2.1.3). Catalysed by aconitate hydratase A / 2-methylisocitrate dehydratase: TspCOW1_06590.
  Glycolate => Glyoxylate. Glycolate + Acceptor <=> Glyoxylate + Reduced acceptor (R00476, EC 1.1.99.14). Catalysed by glycolate dehydrogenase FAD-linked subunit: glcD; glycolate dehydrogenase FAD-binding subunit: glcE; glycolate dehydrogenase iron-sulfur subunit: TspCOW1_08770.
  Glycolate <=> Glyoxylate. Glycolate + NAD+ <=> Glyoxylate + NADH + H+ (R00717, EC 1.1.1.29). Catalysed by glycerate dehydrogenase: hprA.
  L-Glutamate => L-Glutamine. ATP + L-Glutamate + Ammonia <=> ADP + Orthophosphate + L-Glutamine (R00253, EC 6.3.1.2). Catalysed by glutamine synthetase: TspCOW1_25390.
  L-Glutamine + 2-Oxoglutarate => L-Glutamate. 2 L-Glutamate + 2 Oxidized ferredoxin <=> L-Glutamine + 2-Oxoglutarate + 2 Reduced ferredoxin + 2 H+ (R00021, EC 1.4.7.1). Catalysed by glutamate synthase (ferredoxin): gltB (TspCOW1_26350).
  D-Glycerate => 2-Phospho-D-glycerate. D-Glycerate + ATP <=> 2-Phospho-D-glycerate + ADP (R08572, EC 2.7.1.165). Catalysed by glycerate 2-kinase: ttuD1 (TspCOW1_10730).
  Acetate => Acetyl-CoA. ATP + Acetate + CoA <=> AMP + Diphosphate + Acetyl-CoA (R00235, EC 6.2.1.1). Catalysed by acetyl-CoA synthetase: acsA2 (TspCOW1_09040).

The pathway described above: Glyoxylate and dicarboxylate metabolism - Thiohalobacter sp. COW1
KEGG pathway thic00630
Class: Metabolism > Carbohydrate metabolism

[Modules complete in this genome]
  Glycine cleavage system (M00621)
